Target: HNRNPH2
Organism: Homo sapiens
Evidence: text mining, prediction, high-throughput screens or automatic expansion of pathway diagrams; not curated as such by hand
Identifier: P55795
Protein name: Heterogeneous nuclear ribonucleoprotein H2

Text-mined or predicted regulation:
- GSK3B (Glycogen synthase kinase-3 beta) acts on HNRNPH2 [NetworKIN; PMID 17570479]
- MAPK8 (Mitogen-activated protein kinase 8) acts on HNRNPH2 [NetworKIN; PMID 17570479]
- Transcription factors without a cited paper, each regulates transcription of HNRNPH2: NFE2, USF1, USF2 [ENCODE-proximal]
- Phosphorylation at Ser104 by GSK3B [KEA; PMID 17570479]; MAPK8 [KEA; PMID 17570479]